Organism: Puia dinghuensis. Proteins placed by automatic annotation (unreviewed entries).

Sub-pathway: D-glycero-alpha-D-manno-heptose 7-phosphate and D-glycero-beta-D-manno-heptose 7-phosphate from sedoheptulose 7-phosphate
Step 1 of 1: D-sedoheptulose-7-phosphate isomerase (EC 5.3.1.28). Genes: gmhA (GCM10011511_32340, A0A8J2UF00)
  2 D-sedoheptulose 7-phosphate = D-glycero-alpha-D-manno-heptose 7-phosphate + D-glycero-beta-D-manno-heptose 7-phosphate [RHEA:27489]

Pathway: D-glycero-D-manno-heptose 7-phosphate biosynthesis (carbohydrate biosynthesis) in Puia dinghuensis.
